Biosynthesis of various plant secondary metabolites - Streptomyces phytohabitans
KEGG pathway spih00999
Organism: Streptomyces phytohabitans (Prokaryotes > Bacteria > Actinomycetota > Streptomyces)
Genes are placed on KEGG's reference pathway by orthology. The organism may not use every step.
Only part of this genome's gene assignments is listed here.
Class: Metabolism > Biosynthesis of other secondary metabolites

Reactions:
* L-Methionine => S-Adenosyl-L-methionine. Orthophosphate + Diphosphate + S-Adenosyl-L-methionine <=> ATP + L-Methionine + H2O (R00177, EC 2.5.1.6). Catalysed by S-adenosylmethionine synthetase: metK (ABXR15_25675).
